GDP-L-fucose biosynthesis via de novo pathway in Burkholderia mayonis

Class: Nucleotide-sugar biosynthesis. Proteins placed by automatic annotation (unreviewed entries).

Sub-pathway: GDP-L-fucose from GDP-alpha-D-mannose
Step 2 of 2: GDP-L-fucose synthase (EC 1.1.1.271). Genes: fcl (WS70_23510, A0A1B4FM27)
  GDP-beta-L-fucose + NADP(+) = GDP-4-dehydro-alpha-D-rhamnose + NADPH + H(+) [RHEA:18885]
